One subsystem of AGORA2 Campylobacter hominis ATCC BAA 381, a genome-scale metabolic model of Campylobacter hominis ATCC BAA 381, version 2.01: 3 reactions and 1 gene.

1. ATP:(R)-Glycerate 3-Phosphotransferase Ec:2.7.1.31
   ATP + D-glycerate -> 3-Phospho-D-glycerate + ADP + proton  (cytosol)

2. Isocitrate:NADP+ Oxidoreductase (Decarboxylating) Ec:1.1.1.42
   Isocitrate + Nicotinamide adenine dinucleotide phosphate <-> oxalatosuccinate(3-) + proton + Nicotinamide adenine dinucleotide phosphate - reduced  (cytosol)
   Genes: 6666666.58932.peg.1129

3. Oxalosuccinate:NADP+ Oxidoreductase (Decarboxylating) Ec:1.1.1.42
   oxalatosuccinate(3-) + proton -> 2-Oxoglutarate + Carbon dioxide  (cytosol)
   Genes: 6666666.58932.peg.1129

Subsystem: Unassigned